Valine, leucine and isoleucine biosynthesis - Lysinibacillus louembei
KEGG pathway llb00290
Organism: Lysinibacillus louembei (Prokaryotes > Bacteria > Bacilli > Lysinibacillus)
Genes are placed on KEGG's reference pathway by orthology. The organism may not use every step.
Class: Metabolism > Amino acid metabolism

Valine/isoleucine biosynthesis, pyruvate => valine / 2-oxobutanoate => isoleucine (module M00019, complete in this genome)
1) Pyruvate => (S)-2-Acetolactate. (S)-2-Acetolactate + CO2 <=> 2 Pyruvate (R00226, EC 2.2.1.6). Catalysed by acetolactate synthase I/II/III large subunit: ilvB (R6U77_14075); acetolactate synthase I/III small subunit: ilvN (R6U77_14080).
2) (S)-2-Acetolactate <=> 3-Hydroxy-3-methyl-2-oxobutanoic acid (R05071, EC 1.1.1.86). Catalysed by ketol-acid reductoisomerase: ilvC (R6U77_14085).
3) 3-Hydroxy-3-methyl-2-oxobutanoic acid <=> (R)-2,3-Dihydroxy-3-methylbutanoate. (R)-2,3-Dihydroxy-3-methylbutanoate + NADP+ <=> 3-Hydroxy-3-methyl-2-oxobutanoic acid + NADPH + H+ (R04440, EC 1.1.1.86). Catalysed by ketol-acid reductoisomerase: ilvC.
  Alternative to steps 2-3: (S)-2-Acetolactate => (R)-2,3-Dihydroxy-3-methylbutanoate. (R)-2,3-Dihydroxy-3-methylbutanoate + NADP+ <=> (S)-2-Acetolactate + NADPH + H+ (R04439, EC 1.1.1.86). Catalysed by ketol-acid reductoisomerase: ilvC.
4) (R)-2,3-Dihydroxy-3-methylbutanoate => 3-Methyl-2-oxobutanoic acid. (R)-2,3-Dihydroxy-3-methylbutanoate <=> 3-Methyl-2-oxobutanoic acid + H2O (R04441, EC 4.2.1.9). Catalysed by dihydroxy-acid dehydratase: ilvD (R6U77_14070).
5) 3-Methyl-2-oxobutanoic acid => L-Valine. L-Valine + 2-Oxoglutarate <=> 3-Methyl-2-oxobutanoic acid + L-Glutamate (R01214, EC 2.6.1.42). Catalysed by branched-chain amino acid aminotransferase: R6U77_12165.
6) New starting compound: 2-Oxobutanoate => (S)-2-Aceto-2-hydroxybutanoate. Pyruvate + 2-Oxobutanoate <=> (S)-2-Aceto-2-hydroxybutanoate + CO2 (R08648, EC 2.2.1.6). Catalysed by acetolactate synthase I/II/III large subunit: ilvB; acetolactate synthase I/III small subunit: ilvN.
7) (S)-2-Aceto-2-hydroxybutanoate <=> (R)-3-Hydroxy-3-methyl-2-oxopentanoate (R05069, EC 1.1.1.86). Catalysed by ketol-acid reductoisomerase: ilvC.
8) (R)-3-Hydroxy-3-methyl-2-oxopentanoate <=> (R)-2,3-Dihydroxy-3-methylpentanoate. (R)-2,3-Dihydroxy-3-methylpentanoate + NADP+ <=> (R)-3-Hydroxy-3-methyl-2-oxopentanoate + NADPH + H+ (R05068, EC 1.1.1.86). Catalysed by ketol-acid reductoisomerase: ilvC.
9) (R)-2,3-Dihydroxy-3-methylpentanoate => (S)-3-Methyl-2-oxopentanoic acid. (R)-2,3-Dihydroxy-3-methylpentanoate <=> (S)-3-Methyl-2-oxopentanoic acid + H2O (R05070, EC 4.2.1.9). Catalysed by dihydroxy-acid dehydratase: ilvD.
10) (S)-3-Methyl-2-oxopentanoic acid => L-Isoleucine. L-Isoleucine + 2-Oxoglutarate <=> (S)-3-Methyl-2-oxopentanoic acid + L-Glutamate (R02199, EC 2.6.1.42). Catalysed by branched-chain amino acid aminotransferase: R6U77_12165.

Leucine biosynthesis, 2-oxoisovalerate => 2-oxoisocaproate (module M00432, complete in this genome)
1) 3-Methyl-2-oxobutanoic acid + Acetyl-CoA => alpha-Isopropylmalate. alpha-Isopropylmalate + CoA <=> Acetyl-CoA + 3-Methyl-2-oxobutanoic acid + H2O (R01213, EC 2.3.3.13). Catalysed by 2-isopropylmalate synthase: R6U77_09175, R6U77_14090.
2) alpha-Isopropylmalate <=> (2R,3S)-3-Isopropylmalate. alpha-Isopropylmalate <=> 2-Isopropylmaleate + H2O (R03968, EC 4.2.1.33). Catalysed by 3-isopropylmalate/(R)-2-methylmalate dehydratase large subunit: leuC (R6U77_14100); 3-isopropylmalate/(R)-2-methylmalate dehydratase small subunit: leuD (R6U77_14105). Then: (2R,3S)-3-Isopropylmalate <=> 2-Isopropylmaleate + H2O (R04001, EC 4.2.1.33). Catalysed by 3-isopropylmalate/(R)-2-methylmalate dehydratase large subunit: leuC; 3-isopropylmalate/(R)-2-methylmalate dehydratase small subunit: leuD.
3) (2R,3S)-3-Isopropylmalate => 4-Methyl-2-oxopentanoate. (2R,3S)-3-Isopropylmalate + NAD+ <=> (2S)-2-Isopropyl-3-oxosuccinate + NADH + H+ (R04426, EC 1.1.1.85). Catalysed by 3-isopropylmalate dehydrogenase: leuB (R6U77_14095). Then: 4-Methyl-2-oxopentanoate + CO2 <=> (2S)-2-Isopropyl-3-oxosuccinate (R01652). Non-enzymatic.

Isoleucine biosynthesis, pyruvate => 2-oxobutanoate (module M00535, partly present)
1) Pyruvate => (R)-2-Methylmalate. Reaction R07399. No gene is listed for this step.
2) (R)-2-Methylmalate => 2-Methylmaleate. (R)-2-Methylmalate <=> 2-Methylmaleate + H2O (R03896, EC 4.2.1.35). Catalysed by 3-isopropylmalate/(R)-2-methylmalate dehydratase large subunit: leuC; 3-isopropylmalate/(R)-2-methylmalate dehydratase small subunit: leuD.
3) 2-Methylmaleate => D-erythro-3-Methylmalate. 2-Methylmaleate + H2O <=> D-erythro-3-Methylmalate (R03898, EC 4.2.1.35). Catalysed by 3-isopropylmalate/(R)-2-methylmalate dehydratase large subunit: leuC; 3-isopropylmalate/(R)-2-methylmalate dehydratase small subunit: leuD.
4) D-erythro-3-Methylmalate => 2-Oxobutanoate. 2-Oxobutanoate + CO2 + NADH + H+ <=> D-erythro-3-Methylmalate + NAD+ (R00994, EC 1.1.1.85). Catalysed by 3-isopropylmalate dehydrogenase: leuB.

Further reactions
  L-Threonine => 2-Oxobutanoate. L-Threonine <=> 2-Oxobutanoate + Ammonia (R00996, EC 4.3.1.19). Catalysed by threonine dehydratase: ilvA (R6U77_02500).
  3-Methyl-2-oxobutanoic acid => L-Valine. L-Valine + H2O + NAD+ <=> 3-Methyl-2-oxobutanoic acid + Ammonia + NADH + H+ (R01434, EC 1.4.1.9). Catalysed by leucine dehydrogenase: R6U77_13735.
  (S)-3-Methyl-2-oxopentanoic acid => L-Isoleucine. L-Isoleucine + NAD+ + H2O <=> (S)-3-Methyl-2-oxopentanoic acid + Ammonia + NADH + H+ (R02196, EC 1.4.1.9). Catalysed by leucine dehydrogenase: R6U77_13735.
  L-Leucine <=> 4-Methyl-2-oxopentanoate. L-Leucine + H2O + NAD+ <=> 4-Methyl-2-oxopentanoate + Ammonia + NADH + H+ (R01088, EC 1.4.1.9). Catalysed by leucine dehydrogenase: R6U77_13735.
  L-Leucine <=> 4-Methyl-2-oxopentanoate. L-Leucine + 2-Oxoglutarate <=> 4-Methyl-2-oxopentanoate + L-Glutamate (R01090, EC 2.6.1.42). Catalysed by branched-chain amino acid aminotransferase: R6U77_12165.

Modules complete in this genome
  Valine/isoleucine biosynthesis, pyruvate => valine / 2-oxobutanoate => isoleucine (M00019)
  Isoleucine biosynthesis, threonine => 2-oxobutanoate => isoleucine (M00570)
  Leucine biosynthesis, 2-oxoisovalerate => 2-oxoisocaproate (M00432)
